A KEGG organism pathway
Organism: Ureibacillus thermophilus (Prokaryotes > Bacteria > Bacilli > Ureibacillus)
The steps and any description are KEGG's general ones. This genome's genes are matched to them by orthology.

Genes
  DKZ56_10395: 5-formyltetrahydrofolate cyclo-ligase [K01934; EC 6.3.3.2]
  DKZ56_09000: type 3 dihydrofolate reductase [K00287; EC 1.5.1.3]
  DKZ56_04885: serine hydroxymethyltransferase [K00600; EC 2.1.2.1]
  DKZ56_08985: thymidylate synthase [K00560; EC 2.1.1.45]
  metH (DKZ56_00650): methionine synthase [K00548; EC 2.1.1.13]

This pathway is Folate transport and metabolism - Ureibacillus thermophilus.
KEGG pathway uth04981
Class: Organismal Systems > Digestive system
